# Solute transport > primary active transport > P-type ATPase superfamily > P4 family > phospholipid flippase complex > P4-type ATPase component ALA

Organism: Physcomitrium patens
Source: MapMan bin assignment (MapMan store resource 542)

Genes assigned to this bin (11):
pp3c11_23720v3.1, pp3c23_680v3.1, pp3c7_112v3.1, pp3c7_11320v3.1, pp3c7_2800v3.1, pp3c19_8640v3.1, pp3c8_12410v3.1, pp3c1_6750v3.1, pp3c23_15270v3.1, pp3c11_520v3.1, pp3c6_12690v3.1

Identifier: 24.1.2.4.1.1
Parent bin: Solute transport > primary active transport > P-type ATPase superfamily > P4 family > phospholipid flippase complex
